Organism: Legionella waltersii. Proteins placed by automatic annotation (unreviewed entries).

Sub-pathway: UDP from UMP (UMPK route)
Step 1 of 1: UMP kinase (EC 2.7.4.22). Genes: pyrH (Lwal_0722, A0A0W1ALL3)
  UMP + ATP = UDP + ADP [RHEA:24400]

Sub-pathway: CTP from UDP
Step 2 of 2: CTP synthase (glutamine hydrolyzing) (EC 6.3.4.2). Genes: pyrG (Lwal_2544, A0A0W1A2S7)
  UTP + L-glutamine + ATP + H2O = CTP + L-glutamate + ADP + phosphate + 2 H(+) [RHEA:26426]
  L-glutamine + H2O = L-glutamate + NH4(+) [RHEA:15889]
  UTP + NH4(+) + ATP = CTP + ADP + phosphate + 2 H(+) [RHEA:16597]

Pathway: CTP biosynthesis via de novo pathway (pyrimidine metabolism) in Legionella waltersii.
